Organism: Mucilaginibacter celer. Proteins placed by automatic annotation (unreviewed entries).

Other members. Genes: HYN43_028415 (A0A494VTP8)

Pathway: purine nucleoside salvage (purine metabolism) in Mucilaginibacter celer.
